Organism: Microbacterium pygmaeum. Proteins placed by automatic annotation (unreviewed entries).

Sub-pathway: 2-amino-4-hydroxy-6-hydroxymethyl-7,8-dihydropteridine diphosphate from 7,8-dihydroneopterin triphosphate
Step 3 of 4: dihydroneopterin aldolase (EC 4.1.2.25). Genes: SAMN04489810_0242 (A0A1G7U2M3)
  7,8-dihydroneopterin = 6-hydroxymethyl-7,8-dihydropterin + glycolaldehyde [RHEA:10540]
Step 4 of 4: 2-amino-4-hydroxy-6-hydroxymethyldihydropteridine diphosphokinase (EC 2.7.6.3). Genes: SAMN04489810_0241 (A0A1G7U3I0)
  6-hydroxymethyl-7,8-dihydropterin + ATP = (7,8-dihydropterin-6-yl)methyl diphosphate + AMP + H(+) [RHEA:11412]

Sub-pathway: 7,8-dihydrofolate from 2-amino-4-hydroxy-6-hydroxymethyl-7,8-dihydropteridine diphosphate and 4-aminobenzoate
Step 1 of 2: dihydropteroate synthase (EC 2.5.1.15). Genes: SAMN04489810_0243 (A0A1G7U350)
  (7,8-dihydropterin-6-yl)methyl diphosphate + 4-aminobenzoate = 7,8-dihydropteroate + diphosphate [RHEA:19949]

Sub-pathway: 5,6,7,8-tetrahydrofolate from 7,8-dihydrofolate
Step 1 of 1: dihydrofolate reductase (EC 1.5.1.3). Genes: SAMN04489810_2921 (A0A1G8BWP2)
  (6S)-5,6,7,8-tetrahydrofolate + NADP(+) = 7,8-dihydrofolate + NADPH + H(+) [RHEA:15009]

Pathway: tetrahydrofolate biosynthesis (cofactor biosynthesis) in Microbacterium pygmaeum.
